RNA processing > organelle machinery > RNA modification > C-to-U RNA editing > PPR-type RNA editing factor activities > RNA editing factor (CLB19)
Malus domestica, MapMan bin assignment (PLAZA 5.0)

Identifier: 16.11.3.3.4.41
Parent bin: RNA processing > organelle machinery > RNA modification > C-to-U RNA editing > PPR-type RNA editing factor activities

Genes assigned to this bin (3):
- MD03G1154500
- MD00G1049500
- MD00G1071600
